Amino sugar and nucleotide sugar metabolism - Sphingobacterium spiritivorum
KEGG pathway sspi00520
Organism: Sphingobacterium spiritivorum (Prokaryotes > Bacteria > Bacteroidota > Sphingobacterium)
Genes are placed on KEGG's reference pathway by orthology. The organism may not use every step.
Class: Metabolism > Glycan biosynthesis and metabolism

## UDP-Gal biosynthesis, Gal => UDP-Gal (module M00554, complete in this genome)
1. alpha-D-Galactose => alpha-D-Galactose 1-phosphate. ATP + alpha-D-Galactose <=> ADP + alpha-D-Galactose 1-phosphate (R01092, EC 2.7.1.6). Catalysed by galactokinase: I6J01_09535.
2. alpha-D-Galactose 1-phosphate <=> UDP-alpha-D-galactose. UDP-glucose + alpha-D-Galactose 1-phosphate <=> D-Glucose 1-phosphate + UDP-alpha-D-galactose (R00955, EC 2.7.7.12). Catalysed by UDPglucose--hexose-1-phosphate uridylyltransferase: I6J01_09530.

## UDP-MurNAc biosynthesis, Fru-6P => UDP-MurNAc (module M00995, partly present)
1. D-Fructose 6-phosphate => D-Glucosamine 6-phosphate. L-Glutamine + D-Fructose 6-phosphate <=> L-Glutamate + D-Glucosamine 6-phosphate (R00768, EC 2.6.1.16). Catalysed by glutamine---fructose-6-phosphate transaminase (isomerizing): glmS (I6J01_14770).
2. D-Glucosamine 6-phosphate <=> alpha-D-Glucosamine 1-phosphate. Reaction R02060. No gene is listed for this step.
3. alpha-D-Glucosamine 1-phosphate => N-Acetyl-alpha-D-glucosamine 1-phosphate. Reaction R05332. No gene is listed for this step.
4. N-Acetyl-alpha-D-glucosamine 1-phosphate => UDP-N-acetyl-alpha-D-glucosamine. Reaction R00416. No gene is listed for this step.
5. UDP-N-acetyl-alpha-D-glucosamine => UDP-N-acetyl-3-(1-carboxyvinyl)-D-glucosamine. Phosphoenolpyruvate + UDP-N-acetyl-alpha-D-glucosamine <=> UDP-N-acetyl-3-(1-carboxyvinyl)-D-glucosamine + Orthophosphate (R00660, EC 2.5.1.7). Catalysed by UDP-N-acetylglucosamine 1-carboxyvinyltransferase: murA (I6J01_01960).
6. UDP-N-acetyl-3-(1-carboxyvinyl)-D-glucosamine => UDP-N-acetylmuramate. UDP-N-acetylmuramate + NAD+ <=> UDP-N-acetyl-3-(1-carboxyvinyl)-D-glucosamine + NADH + H+ (R03191, EC 1.3.1.98). Catalysed by UDP-N-acetylmuramate dehydrogenase: murB (I6J01_13030). Alternatively: UDP-N-acetylmuramate + NADP+ <=> UDP-N-acetyl-3-(1-carboxyvinyl)-D-glucosamine + NADPH + H+ (R03192, EC 1.3.1.98). Catalysed by UDP-N-acetylmuramate dehydrogenase: murB.

## GDP-Man biosynthesis, Man => GDP-Man (module M01015, partly present)
1. D-Mannose => D-Mannose 6-phosphate. Reaction R01326. No gene is listed for this step.
2. D-Mannose 6-phosphate <=> D-Mannose 1-phosphate (R01818, EC 5.4.2.8). Catalysed by phosphomannomutase: glmM (I6J01_13580).
3. D-Mannose 1-phosphate <=> GDP-mannose. GTP + D-Mannose 1-phosphate <=> Diphosphate + GDP-mannose (R00885, EC 2.7.7.13). Catalysed by mannose-1-phosphate guanylyltransferase: I6J01_09225.

## Further reactions
1,6-Anhydro-N-acetyl-beta-muramate => N-Acetylmuramic acid 6-phosphate. ATP + 1,6-Anhydro-N-acetyl-beta-muramate + H2O <=> ADP + N-Acetylmuramic acid 6-phosphate (R12755, EC 2.7.1.170). Catalysed by anhydro-N-acetylmuramic acid kinase: I6J01_08040.
alpha-D-Glucose 6-phosphate <=> D-Glucose 1-phosphate. D-Glucose 1-phosphate <=> alpha-D-Glucose 6-phosphate (R00959, EC 5.4.2.2). Catalysed by phosphoglucomutase: I6J01_08410.
UDP-glucose => UDP-glucuronate. UDP-glucose + H2O + 2 NAD+ <=> UDP-glucuronate + 2 NADH + 2 H+ (R00286, EC 1.1.1.22). Catalysed by UDPglucose 6-dehydrogenase: I6J01_09455.
UDP-glucose <=> UDP-alpha-D-galactose (R00291, EC 5.1.3.2). Catalysed by UDP-glucose 4-epimerase: galE (I6J01_09565).
D-Glucosamine 6-phosphate => D-Fructose 6-phosphate. D-Glucosamine 6-phosphate + H2O <=> D-Fructose 6-phosphate + Ammonia (R00765, EC 3.5.99.6). Catalysed by glucosamine-6-phosphate deaminase: nagB (I6J01_08735), I6J01_10820, I6J01_17115.
UDP-N-acetyl-alpha-D-glucosamine <=> UDP-N-acetyl-D-galactosamine (R00418, EC 5.1.3.7). Catalysed by UDP-N-acetylglucosamine/UDP-N-acetyl-alpha-D-glucosaminouronate 4-epimerase: I6J01_09255.
N-Acetyl-D-glucosamine <=> N-Acetyl-D-mannosamine (R01207, EC 5.1.3.8). Catalysed by N-acylglucosamine 2-epimerase: I6J01_02360.
N-Acetyl-D-glucosamine 6-phosphate => D-Glucosamine 6-phosphate. N-Acetyl-D-glucosamine 6-phosphate + H2O <=> D-Glucosamine 6-phosphate + Acetate (R02059, EC 3.5.1.25). Catalysed by N-acetylglucosamine-6-phosphate deacetylase: nagA (I6J01_07110), nagA (I6J01_10830), nagA (I6J01_17065).
Chitobiose => N-Acetyl-D-glucosamine. Chitobiose + H2O <=> 2 N-Acetyl-D-glucosamine (R00022, EC 3.2.1.52). Catalysed by hexosaminidase: I6J01_01005, I6J01_06080, I6J01_09975, I6J01_12645, I6J01_14025, I6J01_14340, I6J01_16415, I6J01_17080.
N-Acetylmuramic acid 6-phosphate <=> N-Acetyl-D-glucosamine 6-phosphate. (R)-Lactate + N-Acetyl-D-glucosamine 6-phosphate <=> N-Acetylmuramic acid 6-phosphate + H2O (R08555, EC 4.2.1.126). Catalysed by N-acetylmuramic acid 6-phosphate etherase: murQ (I6J01_07015).
alpha-D-Glucose 6-phosphate <=> beta-D-Fructose 6-phosphate (R02740, EC 5.3.1.9). Catalysed by glucose-6-phosphate isomerase: pgi (I6J01_07285).
alpha-D-Glucose 6-phosphate <=> D-Fructose 6-phosphate (R13199, EC 5.3.1.9). Catalysed by glucose-6-phosphate isomerase: pgi.
D-Glucose 1-phosphate <=> ADP-glucose. ATP + D-Glucose 1-phosphate <=> Diphosphate + ADP-glucose (R00948, EC 2.7.7.27). Catalysed by glucose-1-phosphate adenylyltransferase: I6J01_16085.
D-Glucose 1-phosphate => dTDP-glucose. dTTP + D-Glucose 1-phosphate <=> Diphosphate + dTDP-glucose (R02328, EC 2.7.7.24). Catalysed by glucose-1-phosphate thymidylyltransferase: rfbA (I6J01_09250).
1,4-beta-D-Xylan => D-Xylose. D-Xylose + 1,4-beta-D-Xylan <=> 1,4-beta-D-Xylan + H2O (R01433, EC 3.2.1.37). Catalysed by xylan 1,4-beta-xylosidase: I6J01_18780.
D-Fructose => D-Fructose 6-phosphate. ATP + D-Fructose <=> ADP + D-Fructose 6-phosphate (R00760, EC 2.7.1.4). Catalysed by fructokinase: I6J01_21120.

## Modules complete in this genome
UDP-Gal biosynthesis, Gal => UDP-Gal (M00554)
